Transport reactions in the metabolic network bigg_iJN678 of Synechocystis sp. (strain ATCC 27184 / PCC 6803 / Kazusa) (part 2 of 2)

- Cytochrome b6/f complex periplasm (CBFCpp): 2 H(+) (translocated) [cytoplasm] + Plastoquinol [periplasmic space] + 2 Plastocyanin(Cu2+) [periplasmic space] => 2 H(+) (translocated) [periplasmic space] + Plastoquinone [periplasmic space] + 2 Plastocyanin(Cu+) [periplasmic space]. Genes: apcB and apcD and apcE and apcF and cpcE and cpcF and petB and petA and petC and petD and petG and petM and petN and apcA and cpcA and cpcB and petE and apcC and cpcG and cpcD and cpcC and ssl3803
- Cytochrome b6/f complex (CBFC2): 2 H(+) (translocated) [cytoplasm] + Plastoquinol [plastid] + 2 Ferricytochrome c6 [plastid] => 2 H(+) (translocated) [plastid] + Plastoquinone [plastid] + 2 Ferrocytochrome c6 [plastid]. Genes: apcB and apcD and apcE and apcF and cpcE and cpcF and petB and petA and petC and petD and petG and petM and petN and apcA and cpcA and cpcB and petE and apcC and cpcG and cpcD and cpcC and ssl3803
- Cytochrome b6/f complex periplasm (CBFC2pp): 2 H(+) (translocated) [cytoplasm] + Plastoquinol [periplasmic space] + 2 Ferricytochrome c6 [periplasmic space] => 2 H(+) (translocated) [periplasmic space] + Plastoquinone [periplasmic space] + 2 Ferrocytochrome c6 [periplasmic space]. Genes: apcB and apcD and apcE and apcF and cpcE and cpcF and petB and petA and petC and petD and petG and petM and petN and apcA and cpcA and cpcB and petE and apcC and cpcG and cpcD and cpcC and ssl3803
- Citrate proton symport periplasm (CITt_kt): H(+) (translocated) [periplasmic space] + citrate [periplasmic space] <=> H(+) (translocated) [cytoplasm] + citrate [cytoplasm]
- Citrate transport via diffusion (extracellular to periplasm) (CITtex): citrate [periplasmic space] <=> citrate [extracellular region]
- CO2 transport via diffusion (extracellular to periplasm) (CO2tex): CO2 [periplasmic space] <=> CO2 [extracellular region]
- CO2 transporter via diffusion (periplasm) (CO2tpp): CO2 [periplasmic space] <=> CO2 [cytoplasm]
- Cobalt (Co+2) ABC transporter (periplasm) (COBALT2abcpp): ATP [cytoplasm] + Co(2+) [cytoplasm] + H2O [cytoplasm] => ADP [cytoplasm] + H(+) [cytoplasm] + Co(2+) [periplasmic space] + phosphate [cytoplasm]. Genes: slr0797. EC 7.2.2
- Cobalt (Co+2) transport via diffusion (extracellular to periplasm) (COBALT2tex): Co(2+) [periplasmic space] <=> Co(2+) [extracellular region]
- Cobalt II transport via ABC system periplasm I (Cobalt2abcppI): ATP [cytoplasm] + Co(2+) [periplasmic space] + H2O [cytoplasm] => ADP [cytoplasm] + H(+) [cytoplasm] + Co(2+) [cytoplasm] + phosphate [cytoplasm]. Genes: sll0384 and cbiM and sll0385
- Copper (Cu+2) ABC transporter (periplasm) (CU2abcu_syn): ATP [cytoplasm] + Cu(2+) [cytoplasm] + H2O [cytoplasm] => ADP [cytoplasm] + H(+) [cytoplasm] + Cu(2+) [plastid] + phosphate [cytoplasm]. Genes: pacS. EC 7.2.2.9
- Copper (Cu+2) transport via diffusion (extracellular to periplasm) (CU2tex): Cu(2+) [periplasmic space] <=> Cu(2+) [extracellular region]
- Copper transport via ABC system (periplasm) (CUabcpp): ATP [cytoplasm] + Cu(2+) [periplasmic space] + H2O [cytoplasm] => ADP [cytoplasm] + H(+) [cytoplasm] + Cu(2+) [cytoplasm] + phosphate [cytoplasm]. Genes: slr1950. EC 3.6.3.4
- Cytochrome c oxidase, synechocystis (2 protons) (CYO1b2_syn): 8 H(+) (translocated) [cytoplasm] + 4 Plastocyanin(Cu+) [plastid] + O2 [plastid] => 8 H(+) (translocated) [plastid] + 4 Plastocyanin(Cu2+) [plastid] + 2 H2O [plastid]. Genes: ctaC and ctaD and ctaE
- Cytochrome c oxidase, synechocystis (2 protons periplasm) (CYO1b2pp_syn): 8 H(+) (translocated) [cytoplasm] + 4 Plastocyanin(Cu+) [periplasmic space] + O2 [periplasmic space] => 8 H(+) (translocated) [periplasmic space] + 4 Plastocyanin(Cu2+) [periplasmic space] + 2 H2O [periplasmic space]. Genes: ctaC and ctaD and ctaE
- Cytochrome c oxidase, synechocystis (2 protons) (CYO1b_syn): 8 H(+) (translocated) [cytoplasm] + 4 Ferrocytochrome c6 [plastid] + O2 [plastid] => 8 H(+) (translocated) [plastid] + 4 Ferricytochrome c6 [plastid] + 2 H2O [plastid]. Genes: ctaC and ctaD and ctaE
- Cytochrome c oxidase, synechocystis (2 protons) (CYO1bpp_syn): 8 H(+) (translocated) [cytoplasm] + 4 Ferrocytochrome c6 [periplasmic space] + O2 [periplasmic space] => 8 H(+) (translocated) [periplasmic space] + 4 Ferricytochrome c6 [periplasmic space] + 2 H2O [periplasmic space]. Genes: ctaC and ctaD and ctaE
- H2O transport via diffusion (extracellular to periplasm) (H2Otex): H2O [periplasmic space] <=> H2O [extracellular region]
- H2O transport via diffusion (tilacoid) (H2Otu_syn): H2O [plastid] <=> H2O [cytoplasm]. Genes: aqpZ
- H2O transport via diffusion (periplasm) (H2Otpp): H2O [periplasmic space] <=> H2O [cytoplasm]. Genes: aqpZ
- Formate Dehydrogenase (ferrocytochrome c6) (periplasm) (FDH6pp): 2 Ferricytochrome c6 [periplasmic space] + formate [cytoplasm] => CO2 [cytoplasm] + 2 Ferrocytochrome c6 [periplasmic space]. Genes: sll1359
- Iron (II) transport via ABC system (periplasm) (FE2abcpp): ATP [cytoplasm] + Fe(2+) [periplasmic space] + H2O [cytoplasm] => ADP [cytoplasm] + Fe(2+) [cytoplasm] + H(+) [cytoplasm] + phosphate [cytoplasm]. Genes: sll1392
- Iron (II) transport via diffusion (extracellular to periplasm) (FE2tex): Fe(2+) [periplasmic space] <=> Fe(2+) [extracellular region]
- Iron (III) transport via diffusion (extracellular to periplasm) (FE3tex): Fe(3+) [periplasmic space] <=> Fe(3+) [extracellular region]
- Iron (III) transport via ABC system (periplasm to cytoplasm) (FE3abcpp): ATP [cytoplasm] + Fe(3+) [periplasmic space] + H2O [cytoplasm] => ADP [cytoplasm] + Fe(3+) [cytoplasm] + H(+) [cytoplasm] + phosphate [cytoplasm]. Genes: (futA1 and sll1878 and hitB) or (futA2 and sll1878 and hitB). EC 7.2.2.7
- Cyclic Electron Flow (FQR): Plastoquinone [plastid] + 2 a reduced ferredoxin [iron-sulfur] cluster [cytoplasm] => Plastoquinol [plastid] + 2 an oxidized ferredoxin [iron-sulfur] cluster [cytoplasm]. Genes: ssr2016
- Fumarate transport via diffusion (periplasm to cytosol) (FUMtpp): H(+) (translocated) [periplasmic space] + fumarate [periplasmic space] <=> H(+) (translocated) [cytoplasm] + fumarate [cytoplasm]
- (BIOMASS_Ec_SynAuto): 0.0016142 gamma-carotene [cytoplasm] + 0.13735 UTP [cytoplasm] + 0.13259 GTP [cytoplasm] + 0.1241 CTP [cytoplasm] + 0.00022333 (6S)-5,6,7,8-tetrahydrofolate [cytoplasm] + 0.000279 acetyl-CoA [cytoplasm] + 0.000223 adenosylcob(III)alamin [cytoplasm] + 9.8267e-05 succinyl-CoA [cytoplasm] + 0.39075 L-alanine [cytoplasm] + 3.1267e-05 malonyl-CoA [cytoplasm] + 0.085649 L-histidine [cytoplasm] + 0.18658 L-asparagine [cytoplasm] + 0.0034222 all-trans-beta-carotene [cytoplasm] + 0.23611 L-proline [cytoplasm] + 0.03327 putrescine [cytoplasm] + 0.0001675 CoA [cytoplasm] + 0.0067443 spermidine [cytoplasm] + 0.004512 Ca(2+) [cytoplasm] + 4.4667e-05 NADH [cytoplasm] + 0.000223 S-adenosyl-L-methionine [cytoplasm] + 0.0002233 (6R)-5,10-methylene-5,6,7,8-tetrahydrofolate [cytoplasm] + 0.000223 (6R)-10-formyltetrahydrofolate [cytoplasm] + 0.000223 (6S)-5-methyl-5,6,7,8-tetrahydrofolate [cytoplasm] + 0.21031 alpha-maltotetraose [cytoplasm] + 0.0002233 FAD [cytoplasm] + 0.1926 L-lysine [cytoplasm] + 0.52501 L-leucine [cytoplasm] + 0.0016444 phylloquinone [cytoplasm] + 0.00026324 (+)-alpha-tocopherol [cytoplasm] + 0.000223 Fe(II)-heme o [cytoplasm] + 0.23149 L-aspartate [cytoplasm] + 0.28889 L-isoleucine [cytoplasm] + 0.0029056 all-trans-zeaxanthin [cytoplasm] + 5.353e-05 undecaprenyl diphosphate [cytoplasm] + 0.071297 L-tryptophan [cytoplasm] + 0.0017867 NAD(+) [cytoplasm] + 0.00011167 NADP(+) [cytoplasm] + 0.31019 L-valine [cytoplasm] + 0.00022333 heme b [cytoplasm] + 53.4862 ATP [cytoplasm] + 0.13426 L-tyrosine [cytoplasm] + 0.025228 lipid A disaccharide (E. coli) [cytoplasm] + 0.006816 Fe(2+) [cytoplasm] + 0.006816 Fe(3+) [cytoplasm] + 0.000335 NADPH [cytoplasm] + 0.003008 Zn(2+) [cytoplasm] + 0.0079965 dipalmitoyl phosphatidylglycerol [cytoplasm] + 0.00027416 distearoyl phosphatidylglycerol [cytoplasm] + 0.000223 Heme A [cytoplasm] + 0.25278 L-threonine [cytoplasm] + 0.023887 Sulfoquinovosyldiacylglycerol (n-C16 0) [cytoplasm] + 0.0017653 1,2-Diacyl-3-beta-D-galactosyl-sn-glycerol (n-C16 1) [cytoplasm] + 0.030329 1,2-Diacyl-3-beta-D-galactosyl-sn-glycerol (n-C16) [cytoplasm] + 7.8137e-05 1,2-Diacyl-3-beta-D-galactosyl-sn-glycerol (n-C18 0) [cytoplasm] + 0.00072349 1,2-Diacyl-3-beta-D-galactosyl-sn-glycerol (n-C18 1) [cytoplasm] + 0.00072349 1,2-Diacyl-3-beta-D-galactosyl-sn-glycerol (n-C18 1) [cytoplasm] + 0.0096572 1,2-Diacyl-3-beta-D-galactosyl-sn-glycerol (n-C18 2) [cytoplasm] + 0.014397 1,2-Diacyl-3-beta-D-galactosyl-sn-glycerol (n-C18 3) [cytoplasm] + 7.2349e-05 1,2-Diacyl-3-beta-D-galactosyl-sn-glycerol (n-C18 3) [cytoplasm] + 0.00043409 1,2-Diacyl-3-beta-D-galactosyl-sn-glycerol (n-C18 4) [cytoplasm] + 0.025228 Peptidoglycan subunit of Synechocystis sp. PCC8603 [periplasmic space] + 0.0015338 Digalactosyl-diacylglycerol(n-C16 1) [cytoplasm] + 0.020767 Digalactosyl-diacylglycerol(n-C16) [cytoplasm] + 0.0003552 Digalactosyl-diacylglycerol(n-C18 0) [cytoplasm] + 0.00046418 Digalactosyl-diacylglycerol(n-C18 1) [cytoplasm] + 0.00046418 Digalactosyl-diacylglycerol(n-C18 1) [cytoplasm] + 0.0053017 Digalactosyl-diacylglycerol(n-C18 2) [cytoplasm] + 0.011532 Digalactosyl-diacylglycerol(n-C18 3) [cytoplasm] + 0.00015136 Digalactosyl-diacylglycerol(n-C18 3) [cytoplasm] + 0.00062563 Digalactosyl-diacylglycerol(n-C18 4) [cytoplasm] + 1e-06 Phosphatidylglycerol (dioctadec-6-9-12-15-tetraenoyl, n-C18 4) [cytoplasm] + 1e-06 Phosphatidylglycerol (dioctadec-6-9-12-trienoyl, n-C18 3) [cytoplasm] + 0.0012947 Phosphatidylglycerol (dioctadec-9-12-15-trienoyl, n-C18 3) [cytoplasm] + 0.0051823 Phosphatidylglycerol (dioctadec-9-12-dienoyl, n-C18 2) [cytoplasm] + 0.00051025 Phosphatidylglycerol (dioctadec-9-enoyl, n-C18 1) [cytoplasm] + 0.0027596 Sulfoquinovosyldiacylglycerol (n-C16 1) [cytoplasm] + 0.00052434 Sulfoquinovosyldiacylglycerol (n-C18 0) [cytoplasm] + 0.0030684 Sulfoquinovosyldiacylglycerol (n-C18 1) [cytoplasm] + 0.0030684 Sulfoquinovosyldiacylglycerol (n-C18 1) [cytoplasm] + 0.0081564 Sulfoquinovosyldiacylglycerol (n-C18 2) [cytoplasm] + 0.00025246 Sulfoquinovosyldiacylglycerol (n-C18 3) [cytoplasm] + 0.00034956 Sulfoquinovosyldiacylglycerol (n-C18 3) [cytoplasm] + 1e-06 Sulfoquinovosyldiacylglycerol (n-C18 4) [cytoplasm] + 0.003029 Mn(2+) [cytoplasm] + 0.00022333 riboflavin [cytoplasm] + 0.003787 Na(+) [cytoplasm] + 0.026311 dATP [cytoplasm] + 0.33982 glycine [cytoplasm] + 0.000223 chorismate [cytoplasm] + 0.024092 dGTP [cytoplasm] + 0.0025182 echinenone [cytoplasm] + 0.024022 dCTP [cytoplasm] + 0.25602 L-glutamine [cytoplasm] + 0.026402 dTTP [cytoplasm] + 1.4478e-05 beta-tocopherol [cytoplasm] + 0.000223 glutathione [cytoplasm] + 0.00022376 delta-tocopherol [cytoplasm] + 0.003787 sulfate [cytoplasm] + 0.0075733 Mg(2+) [cytoplasm] + 0.0030293 molybdate [cytoplasm] + 0.01136 NH4(+) [cytoplasm] + 0.003008 Cu(2+) [cytoplasm] + 0.00051025 Phosphatidylglycerol (dioctadec-11-enoyl, n-C18:1) [cytoplasm] + 1.4478e-05 Gamma-Tocopherol [cytoplasm] + 0.021191 Chlorophyll a [cytoplasm] + 0.26713 L-serine [cytoplasm] + 0.045834 L-cysteine [cytoplasm] + 0.090279 L-methionine [cytoplasm] + 0.23195 L-arginine [cytoplasm] + 0.00013632 Phosphatidylglycerol (dihexadec-9-enoyl, n-C16:1) [cytoplasm] + 0.27871 L-glutamate [cytoplasm] + 0.18473 L-phenylalanine [cytoplasm] + 0.0030293 Co(2+) [cytoplasm] + 0.1692 K(+) [cytoplasm] + 48.7499 H2O [cytoplasm] => biomass [cytoplasm] + 53.35 ADP [cytoplasm] + 0.63107 diphosphate [cytoplasm] + 53.3462 phosphate [cytoplasm]
- (BIOMASS_Ec_SynMixo): 0.0016142 gamma-carotene [cytoplasm] + 0.13735 UTP [cytoplasm] + 0.13259 GTP [cytoplasm] + 0.1241 CTP [cytoplasm] + 0.00022333 (6S)-5,6,7,8-tetrahydrofolate [cytoplasm] + 0.000279 acetyl-CoA [cytoplasm] + 0.000223 adenosylcob(III)alamin [cytoplasm] + 9.8267e-05 succinyl-CoA [cytoplasm] + 0.39075 L-alanine [cytoplasm] + 3.1267e-05 malonyl-CoA [cytoplasm] + 0.085649 L-histidine [cytoplasm] + 0.18658 L-asparagine [cytoplasm] + 0.0034222 all-trans-beta-carotene [cytoplasm] + 0.23611 L-proline [cytoplasm] + 0.03327 putrescine [cytoplasm] + 0.0001675 CoA [cytoplasm] + 0.0067443 spermidine [cytoplasm] + 0.004512 Ca(2+) [cytoplasm] + 4.4667e-05 NADH [cytoplasm] + 0.000223 S-adenosyl-L-methionine [cytoplasm] + 0.0002233 (6R)-5,10-methylene-5,6,7,8-tetrahydrofolate [cytoplasm] + 0.000223 (6R)-10-formyltetrahydrofolate [cytoplasm] + 0.000223 (6S)-5-methyl-5,6,7,8-tetrahydrofolate [cytoplasm] + 0.0002233 FAD [cytoplasm] + 0.1926 L-lysine [cytoplasm] + 0.52501 L-leucine [cytoplasm] + 0.0016444 phylloquinone [cytoplasm] + 0.00026324 (+)-alpha-tocopherol [cytoplasm] + 0.000223 Fe(II)-heme o [cytoplasm] + 0.23149 L-aspartate [cytoplasm] + 0.28889 L-isoleucine [cytoplasm] + 0.0029056 all-trans-zeaxanthin [cytoplasm] + 5.353e-05 undecaprenyl diphosphate [cytoplasm] + 0.071297 L-tryptophan [cytoplasm] + 0.0017867 NAD(+) [cytoplasm] + 0.00011167 NADP(+) [cytoplasm] + 0.31019 L-valine [cytoplasm] + 0.00022333 heme b [cytoplasm] + 38.5262 ATP [cytoplasm] + 0.13426 L-tyrosine [cytoplasm] + 0.025228 lipid A disaccharide (E. coli) [cytoplasm] + 0.006816 Fe(2+) [cytoplasm] + 0.006816 Fe(3+) [cytoplasm] + 0.000335 NADPH [cytoplasm] + 0.003008 Zn(2+) [cytoplasm] + 0.0079965 dipalmitoyl phosphatidylglycerol [cytoplasm] + 0.00027416 distearoyl phosphatidylglycerol [cytoplasm] + 0.000223 Heme A [cytoplasm] + 0.25278 L-threonine [cytoplasm] + 0.023887 Sulfoquinovosyldiacylglycerol (n-C16 0) [cytoplasm] + 0.0017653 1,2-Diacyl-3-beta-D-galactosyl-sn-glycerol (n-C16 1) [cytoplasm] + 0.030329 1,2-Diacyl-3-beta-D-galactosyl-sn-glycerol (n-C16) [cytoplasm] + 7.8137e-05 1,2-Diacyl-3-beta-D-galactosyl-sn-glycerol (n-C18 0) [cytoplasm] + 0.00072349 1,2-Diacyl-3-beta-D-galactosyl-sn-glycerol (n-C18 1) [cytoplasm] + 0.00072349 1,2-Diacyl-3-beta-D-galactosyl-sn-glycerol (n-C18 1) [cytoplasm] + 0.0096572 1,2-Diacyl-3-beta-D-galactosyl-sn-glycerol (n-C18 2) [cytoplasm] + 0.014397 1,2-Diacyl-3-beta-D-galactosyl-sn-glycerol (n-C18 3) [cytoplasm] + 7.2349e-05 1,2-Diacyl-3-beta-D-galactosyl-sn-glycerol (n-C18 3) [cytoplasm] + 0.00043409 1,2-Diacyl-3-beta-D-galactosyl-sn-glycerol (n-C18 4) [cytoplasm] + 0.025228 Peptidoglycan subunit of Synechocystis sp. PCC8603 [periplasmic space] + 0.0015338 Digalactosyl-diacylglycerol(n-C16 1) [cytoplasm] + 0.020767 Digalactosyl-diacylglycerol(n-C16) [cytoplasm] + 0.0003552 Digalactosyl-diacylglycerol(n-C18 0) [cytoplasm] + 0.00046418 Digalactosyl-diacylglycerol(n-C18 1) [cytoplasm] + 0.00046418 Digalactosyl-diacylglycerol(n-C18 1) [cytoplasm] + 0.0053017 Digalactosyl-diacylglycerol(n-C18 2) [cytoplasm] + 0.011532 Digalactosyl-diacylglycerol(n-C18 3) [cytoplasm] + 0.00015136 Digalactosyl-diacylglycerol(n-C18 3) [cytoplasm] + 0.00062563 Digalactosyl-diacylglycerol(n-C18 4) [cytoplasm] + 1e-06 Phosphatidylglycerol (dioctadec-6-9-12-15-tetraenoyl, n-C18 4) [cytoplasm] + 1e-06 Phosphatidylglycerol (dioctadec-6-9-12-trienoyl, n-C18 3) [cytoplasm] + 0.0012947 Phosphatidylglycerol (dioctadec-9-12-15-trienoyl, n-C18 3) [cytoplasm] + 0.0051823 Phosphatidylglycerol (dioctadec-9-12-dienoyl, n-C18 2) [cytoplasm] + 0.00051025 Phosphatidylglycerol (dioctadec-9-enoyl, n-C18 1) [cytoplasm] + 0.0027596 Sulfoquinovosyldiacylglycerol (n-C16 1) [cytoplasm] + 0.00052434 Sulfoquinovosyldiacylglycerol (n-C18 0) [cytoplasm] + 0.0030684 Sulfoquinovosyldiacylglycerol (n-C18 1) [cytoplasm] + 0.0030684 Sulfoquinovosyldiacylglycerol (n-C18 1) [cytoplasm] + 0.0081564 Sulfoquinovosyldiacylglycerol (n-C18 2) [cytoplasm] + 0.00025246 Sulfoquinovosyldiacylglycerol (n-C18 3) [cytoplasm] + 0.00034956 Sulfoquinovosyldiacylglycerol (n-C18 3) [cytoplasm] + 1e-06 Sulfoquinovosyldiacylglycerol (n-C18 4) [cytoplasm] + 0.003029 Mn(2+) [cytoplasm] + 0.00022333 riboflavin [cytoplasm] + 0.003787 Na(+) [cytoplasm] + 0.026311 dATP [cytoplasm] + 0.33982 glycine [cytoplasm] + 0.000223 chorismate [cytoplasm] + 0.024092 dGTP [cytoplasm] + 0.0025182 echinenone [cytoplasm] + 0.024022 dCTP [cytoplasm] + 0.25602 L-glutamine [cytoplasm] + 0.026402 dTTP [cytoplasm] + 1.4478e-05 beta-tocopherol [cytoplasm] + 0.000223 glutathione [cytoplasm] + 0.00022376 delta-tocopherol [cytoplasm] + 0.003787 sulfate [cytoplasm] + 0.0075733 Mg(2+) [cytoplasm] + 0.0030293 molybdate [cytoplasm] + 0.01136 NH4(+) [cytoplasm] + 0.003008 Cu(2+) [cytoplasm] + 0.00051025 Phosphatidylglycerol (dioctadec-11-enoyl, n-C18:1) [cytoplasm] + 1.4478e-05 Gamma-Tocopherol [cytoplasm] + 0.021191 Chlorophyll a [cytoplasm] + 0.26713 L-serine [cytoplasm] + 0.045834 L-cysteine [cytoplasm] + 0.090279 L-methionine [cytoplasm] + 0.23195 L-arginine [cytoplasm] + 0.00013632 Phosphatidylglycerol (dihexadec-9-enoyl, n-C16:1) [cytoplasm] + 0.27871 L-glutamate [cytoplasm] + 0.18473 L-phenylalanine [cytoplasm] + 0.0030293 Co(2+) [cytoplasm] + 0.1692 K(+) [cytoplasm] + 33.7899 H2O [cytoplasm] => biomass [cytoplasm] + 38.39 ADP [cytoplasm] + 0.63107 diphosphate [cytoplasm] + 38.3862 phosphate [cytoplasm]
- (BIOMASS_Ec_SynHetero): 0.0016142 gamma-carotene [cytoplasm] + 0.13735 UTP [cytoplasm] + 0.13259 GTP [cytoplasm] + 0.1241 CTP [cytoplasm] + 0.00022333 (6S)-5,6,7,8-tetrahydrofolate [cytoplasm] + 0.000279 acetyl-CoA [cytoplasm] + 0.000223 adenosylcob(III)alamin [cytoplasm] + 9.8267e-05 succinyl-CoA [cytoplasm] + 0.39075 L-alanine [cytoplasm] + 3.1267e-05 malonyl-CoA [cytoplasm] + 0.085649 L-histidine [cytoplasm] + 0.18658 L-asparagine [cytoplasm] + 0.0034222 all-trans-beta-carotene [cytoplasm] + 0.23611 L-proline [cytoplasm] + 0.03327 putrescine [cytoplasm] + 0.0001675 CoA [cytoplasm] + 0.0067443 spermidine [cytoplasm] + 0.004512 Ca(2+) [cytoplasm] + 4.4667e-05 NADH [cytoplasm] + 0.000223 S-adenosyl-L-methionine [cytoplasm] + 0.0002233 (6R)-5,10-methylene-5,6,7,8-tetrahydrofolate [cytoplasm] + 0.000223 (6R)-10-formyltetrahydrofolate [cytoplasm] + 0.000223 (6S)-5-methyl-5,6,7,8-tetrahydrofolate [cytoplasm] + 0.0002233 FAD [cytoplasm] + 0.1926 L-lysine [cytoplasm] + 0.52501 L-leucine [cytoplasm] + 0.0016444 phylloquinone [cytoplasm] + 0.00026324 (+)-alpha-tocopherol [cytoplasm] + 0.000223 Fe(II)-heme o [cytoplasm] + 0.23149 L-aspartate [cytoplasm] + 0.28889 L-isoleucine [cytoplasm] + 0.0029056 all-trans-zeaxanthin [cytoplasm] + 5.353e-05 undecaprenyl diphosphate [cytoplasm] + 0.071297 L-tryptophan [cytoplasm] + 0.0017867 NAD(+) [cytoplasm] + 0.00011167 NADP(+) [cytoplasm] + 0.31019 L-valine [cytoplasm] + 0.00022333 heme b [cytoplasm] + 39.3462 ATP [cytoplasm] + 0.13426 L-tyrosine [cytoplasm] + 0.025228 lipid A disaccharide (E. coli) [cytoplasm] + 0.006816 Fe(2+) [cytoplasm] + 0.006816 Fe(3+) [cytoplasm] + 0.000335 NADPH [cytoplasm] + 0.003008 Zn(2+) [cytoplasm] + 0.0079965 dipalmitoyl phosphatidylglycerol [cytoplasm] + 0.00027416 distearoyl phosphatidylglycerol [cytoplasm] + 0.000223 Heme A [cytoplasm] + 0.25278 L-threonine [cytoplasm] + 0.023887 Sulfoquinovosyldiacylglycerol (n-C16 0) [cytoplasm] + 0.0017653 1,2-Diacyl-3-beta-D-galactosyl-sn-glycerol (n-C16 1) [cytoplasm] + 0.030329 1,2-Diacyl-3-beta-D-galactosyl-sn-glycerol (n-C16) [cytoplasm] + 7.8137e-05 1,2-Diacyl-3-beta-D-galactosyl-sn-glycerol (n-C18 0) [cytoplasm] + 0.00072349 1,2-Diacyl-3-beta-D-galactosyl-sn-glycerol (n-C18 1) [cytoplasm] + 0.00072349 1,2-Diacyl-3-beta-D-galactosyl-sn-glycerol (n-C18 1) [cytoplasm] + 0.0096572 1,2-Diacyl-3-beta-D-galactosyl-sn-glycerol (n-C18 2) [cytoplasm] + 0.014397 1,2-Diacyl-3-beta-D-galactosyl-sn-glycerol (n-C18 3) [cytoplasm] + 7.2349e-05 1,2-Diacyl-3-beta-D-galactosyl-sn-glycerol (n-C18 3) [cytoplasm] + 0.00043409 1,2-Diacyl-3-beta-D-galactosyl-sn-glycerol (n-C18 4) [cytoplasm] + 0.025228 Peptidoglycan subunit of Synechocystis sp. PCC8603 [periplasmic space] + 0.0015338 Digalactosyl-diacylglycerol(n-C16 1) [cytoplasm] + 0.020767 Digalactosyl-diacylglycerol(n-C16) [cytoplasm] + 0.0003552 Digalactosyl-diacylglycerol(n-C18 0) [cytoplasm] + 0.00046418 Digalactosyl-diacylglycerol(n-C18 1) [cytoplasm] + 0.00046418 Digalactosyl-diacylglycerol(n-C18 1) [cytoplasm] + 0.0053017 Digalactosyl-diacylglycerol(n-C18 2) [cytoplasm] + 0.011532 Digalactosyl-diacylglycerol(n-C18 3) [cytoplasm] + 0.00015136 Digalactosyl-diacylglycerol(n-C18 3) [cytoplasm] + 0.00062563 Digalactosyl-diacylglycerol(n-C18 4) [cytoplasm] + 1e-06 Phosphatidylglycerol (dioctadec-6-9-12-15-tetraenoyl, n-C18 4) [cytoplasm] + 1e-06 Phosphatidylglycerol (dioctadec-6-9-12-trienoyl, n-C18 3) [cytoplasm] + 0.0012947 Phosphatidylglycerol (dioctadec-9-12-15-trienoyl, n-C18 3) [cytoplasm] + 0.0051823 Phosphatidylglycerol (dioctadec-9-12-dienoyl, n-C18 2) [cytoplasm] + 0.00051025 Phosphatidylglycerol (dioctadec-9-enoyl, n-C18 1) [cytoplasm] + 0.0027596 Sulfoquinovosyldiacylglycerol (n-C16 1) [cytoplasm] + 0.00052434 Sulfoquinovosyldiacylglycerol (n-C18 0) [cytoplasm] + 0.0030684 Sulfoquinovosyldiacylglycerol (n-C18 1) [cytoplasm] + 0.0030684 Sulfoquinovosyldiacylglycerol (n-C18 1) [cytoplasm] + 0.0081564 Sulfoquinovosyldiacylglycerol (n-C18 2) [cytoplasm] + 0.00025246 Sulfoquinovosyldiacylglycerol (n-C18 3) [cytoplasm] + 0.00034956 Sulfoquinovosyldiacylglycerol (n-C18 3) [cytoplasm] + 1e-06 Sulfoquinovosyldiacylglycerol (n-C18 4) [cytoplasm] + 0.003029 Mn(2+) [cytoplasm] + 0.00022333 riboflavin [cytoplasm] + 0.003787 Na(+) [cytoplasm] + 0.026311 dATP [cytoplasm] + 0.33982 glycine [cytoplasm] + 0.000223 chorismate [cytoplasm] + 0.024092 dGTP [cytoplasm] + 0.0025182 echinenone [cytoplasm] + 0.024022 dCTP [cytoplasm] + 0.25602 L-glutamine [cytoplasm] + 0.026402 dTTP [cytoplasm] + 1.4478e-05 beta-tocopherol [cytoplasm] + 0.000223 glutathione [cytoplasm] + 0.00022376 delta-tocopherol [cytoplasm] + 0.003787 sulfate [cytoplasm] + 0.0075733 Mg(2+) [cytoplasm] + 0.0030293 molybdate [cytoplasm] + 0.01136 NH4(+) [cytoplasm] + 0.003008 Cu(2+) [cytoplasm] + 0.00051025 Phosphatidylglycerol (dioctadec-11-enoyl, n-C18:1) [cytoplasm] + 1.4478e-05 Gamma-Tocopherol [cytoplasm] + 0.021191 Chlorophyll a [cytoplasm] + 0.26713 L-serine [cytoplasm] + 0.045834 L-cysteine [cytoplasm] + 0.090279 L-methionine [cytoplasm] + 0.23195 L-arginine [cytoplasm] + 0.00013632 Phosphatidylglycerol (dihexadec-9-enoyl, n-C16:1) [cytoplasm] + 0.27871 L-glutamate [cytoplasm] + 0.18473 L-phenylalanine [cytoplasm] + 0.0030293 Co(2+) [cytoplasm] + 0.1692 K(+) [cytoplasm] + 34.6099 H2O [cytoplasm] => biomass [cytoplasm] + 39.21 ADP [cytoplasm] + 0.63107 diphosphate [cytoplasm] + 39.2062 phosphate [cytoplasm]
- (NDH1_3u): 3 H(+) (translocated) [cytoplasm] + NADPH [cytoplasm] + CO2 [periplasmic space] + Plastoquinone [plastid] + H2O [cytoplasm] => 3 H(+) (translocated) [plastid] + hydrogencarbonate [cytoplasm] + NADP(+) [cytoplasm] + Plastoquinol [plastid]. Genes: (ndhH and ndhI and ndhJ and ndhK1 and ndhM and ndhN and ndhA and ndhB and ndhC and ndhE and ndhG and sll1734 and ndhD3 and hoxU and hoxF and sll1220 and sll1735 and ndhF) or (ndhH and ndhI and ndhJ and ndhK2 and ndhM and ndhN and ndhA and ndhB and ndhC and ndhE and ndhG and sll1734 and ndhD3 and hoxU and hoxF and sll1220 and sll1735 and ndhF)
